Murein Recycling in Thermorudis peleae KI4
Subsystem of EMBL GEMs Thermorudis peleae KI4, a genome-scale metabolic model of Thermorudis peleae KI4. It holds 18 reactions and 11 genes.
The model file names no subsystems; reactions are grouped by the subsystem or pathway that their identifiers have in BiGG, VMH, KEGG or MetaCyc, so a group may be only a fragment of its pathway.

1. D-alanine-D-alanine dipeptidase, EC 3.4.13.22
   D-Alanyl-D-alanine + H2O → 2 D-Alanine  (cytosol)
   Genes: WP_081887107.1

2. Murein D,D-endopeptidase (murein4px4px4p) (periplasm)
   H2O + Three disacharide linked murein units (tetrapeptide crosslinked tetrapeptide (A2pm->D-ala) & tetrapeptide corsslinked tetrapeptide (A2pm->D-ala)) (middle of chain) → Three disacharide linked murein units (tetrapeptide crosslinked tetrapeptide (A2pm->D-ala), one uncrosslinked tetrapaptide) (middle of chain)  (periplasm)

3. Murein lytic transglycosylase (murein4px4p4p) (periplasm)
   Three disacharide linked murein units (tetrapeptide crosslinked tetrapeptide (A2pm->D-ala), one uncrosslinked tetrapaptide) (middle of chain) → N-Acetyl-D-glucosamine(anhydrous)N-Acetylmuramyl-tetrapeptide + Two disacharide linked murein units, tetrapeptide corsslinked tetrapeptide (A2pm->D-ala) (middle of chain)  (periplasm)
   Genes: WP_038037664.1

4. N-Acetyl-D-glucosamine(anhydrous)N-Acetylmuramyl-tetrapeptide amidase (periplasm)
   N-Acetyl-D-glucosamine(anhydrous)N-Acetylmuramyl-tetrapeptide + H2O → L-alanine-D-glutamate-meso-2,6-diaminoheptanedioate-D-alanine + N-Acetyl-D-glucosamine(anhydrous)N-Acetylmuramic acid  (periplasm)

5. Tetrapeptide (LalaDgluMdapDala) transport via ABC system (periplasm)
   ATP [cytosol] + H2O [cytosol] + L-alanine-D-glutamate-meso-2,6-diaminoheptanedioate-D-alanine [periplasm] → L-alanine-D-glutamate-meso-2,6-diaminoheptanedioate-D-alanine [cytosol] + ADP [cytosol] + H+ [cytosol] + Phosphate [cytosol]
   Genes: WP_038037408.1 and WP_038039050.1 and WP_038040543.1 and WP_038040545.1 and WP_081887081.1

6. Tetrapeptide L,D-carboxypeptidase
   L-alanine-D-glutamate-meso-2,6-diaminoheptanedioate-D-alanine + H2O → L-alanine-D-glutamate-meso-2,6-diaminoheptanedioate + D-Alanine  (cytosol)

7. UDP-N-acetylmuramate:L-alanyl-gamma-D-glutamyl-meso-diaminopimelate ligase
   L-alanine-D-glutamate-meso-2,6-diaminoheptanedioate + ATP + UDP-N-acetylmuramate → ADP + H+ + Phosphate + UDP-N-acetylmuramoyl-L-alanyl-D-gamma-glutamyl-meso-2,6-diaminopimelate  (cytosol)

8. GlcNAc-anhMurNAc transport in via proton symport (periplasm)
   N-Acetyl-D-glucosamine(anhydrous)N-Acetylmuramic acid [periplasm] + H+ [periplasm] → N-Acetyl-D-glucosamine(anhydrous)N-Acetylmuramic acid [cytosol] + H+ [cytosol]

9. N-Acetyl-D-glucosamine(anhydrous)N-Acetylmuramyl beta -1,4-N-acetylglucosaminidase
   N-Acetyl-D-glucosamine(anhydrous)N-Acetylmuramic acid + H2O → N-Acetyl-D-glucosamine + 1,6-anhydrous-N-Acetylmuramate  (cytosol)
   Genes: WP_038040334.1

10. N-acetylglucosamine kinase, EC 2.7.1.59
   N-Acetyl-D-glucosamine + ATP → N-Acetyl-D-glucosamine 6-phosphate + ADP + H+  (cytosol)

11. 1,6-anhydrous-N-Acetylmuramate kinase
   1,6-anhydrous-N-Acetylmuramate + ATP + H2O → N-acetylmuramate 6-phosphate + ADP + H+  (cytosol)
   Genes: WP_038038359.1

12. Murein D,D-endopeptidase (murein4px4p) (periplasm)
   H2O + Two disacharide linked murein units, tetrapeptide corsslinked tetrapeptide (A2pm->D-ala) (middle of chain) → Two linked disacharide tetrapeptide murein units (uncrosslinked, middle of chain)  (periplasm)

13. Murein lytic transglycosylase (murein4p4p) (periplasm)
   Two linked disacharide tetrapeptide murein units (uncrosslinked, middle of chain) → 2 N-Acetyl-D-glucosamine(anhydrous)N-Acetylmuramyl-tetrapeptide  (periplasm)
   Genes: WP_038037664.1

14. Murein L,D-endopeptidase (murein3px3p) (periplasm)
   H2O + Two disacharide linked murein units, tripeptide crosslinked tripeptide (A2pm->A2pm) (middle of chain) → Two linked disacharide tripeptide murein units (uncrosslinked, middle of chain)  (periplasm)
   Genes: WP_038037703.1 or WP_081886803.1

15. Murein lytic transglycosylase (murein3p3p) (periplasm)
   Two linked disacharide tripeptide murein units (uncrosslinked, middle of chain) → 2 N-Acetyl-D-glucosamine(anhydrous)N-Acetylmuramyl-tripeptide  (periplasm)
   Genes: WP_038037664.1

16. N-Acetyl-D-glucosamine(anhydrous)N-Acetylmuramyl-tripeptide amidase (periplasm)
   N-Acetyl-D-glucosamine(anhydrous)N-Acetylmuramyl-tripeptide + H2O → L-alanine-D-glutamate-meso-2,6-diaminoheptanedioate + N-Acetyl-D-glucosamine(anhydrous)N-Acetylmuramic acid  (periplasm)

17. Murein L,D-endopeptidase (murein5px3p) (periplasm)
   H2O + Two disacharide linked murein units, pentapeptide corsslinked tripeptide (A2pm->A2pm) (middle of chain) → Two linked disacharide pentapeptide and tripeptide murein units (uncrosslinked, middle of chain)  (periplasm)
   Genes: WP_038037703.1 or WP_081886803.1

18. Murein lytic transglycosylase (murein4p3p) (periplasm)
   Two linked disacharide tetrapeptide and tripeptide murein units (uncrosslinked, middle of chain) → N-Acetyl-D-glucosamine(anhydrous)N-Acetylmuramyl-tripeptide + N-Acetyl-D-glucosamine(anhydrous)N-Acetylmuramyl-tetrapeptide  (periplasm)
   Genes: WP_038037664.1

Genes: WP_038037408.1, WP_038039050.1, WP_038040543.1, WP_038040545.1, WP_081887081.1, WP_038040334.1, WP_081887107.1, WP_038038359.1, WP_038037703.1, WP_081886803.1, WP_038037664.1